Energy Metabolism in Desulfotomaculum alkaliphilum DSM 12257
Subsystem of EMBL GEMs Desulfotomaculum alkaliphilum DSM 12257, a genome-scale metabolic model of Desulfotomaculum alkaliphilum DSM 12257. It holds 9 reactions and 13 genes.
The model file names no subsystems; reactions are grouped by the subsystem or pathway that their identifiers have in BiGG, VMH, KEGG or MetaCyc, so a group may be only a fragment of its pathway.

1. Formate Dehydrogenase (menaquinone-8) (periplasm) 2 protons (FDH5r2pp), EC 1.2.2.1
   3 H+ [cytosol] + Menaquinone 8 [cytosol] + Formate [periplasm] => Menaquinol 8 [cytosol] + CO2 [periplasm] + 2 H+ [periplasm]
   Genes: WP_031515968.1 and WP_031515970.1 and WP_084171059.1 and WP_084171060.1

2. Quinon:iron(III) oxidoreductase (FERIRDe)
   2 Fe3+ [extracellular space] + Ubiquinol [cytosol] => 2 Fe2+ [extracellular space] + 2 H+ [extracellular space] + Ubiquinone [cytosol]

3. Flavodoxin : nadp reductase (FLNDPR2r)
   2 Flavodoxin reduced + H+ + NADH + 2 NADP+ <=> 2 Flavodoxin semi oxidized + NAD+ + 2 NADPH  (cytosol)

4. NADH dehydrogenase (NADHDH)
   3 H+ [cytosol] + NADH [cytosol] + Ubiquinone [cytosol] => NAD+ [cytosol] + 2 H+ [extracellular space] + Ubiquinol [cytosol]
   Genes: WP_031513641.1 or WP_031516077.1 or WP_031516081.1

5. Succinate dehydrogenase cytochrome b (SUCD3)
   FADH2 + Ubiquinone => FAD + Ubiquinol  (cytosol)
   Genes: WP_051688049.1

6. Ferredoxin NADH linked hydrogenase (HYDFDN)
   3 H+ + NADH + Ferredoxin (reduced form 4:2) => 2 H2 + NAD+ + Ferredoxin (oxidized form 4:2)  (cytosol)
   Genes: (WP_031513639.1 and WP_031513641.1 and WP_031513643.1) or (WP_031513641.1 and WP_031516077.1 and WP_031516081.1)

7. Ferredoxin NADPH linked hydrogenase (HYDFDN2r)
   2 H2 + NADP+ + Ferredoxin (oxidized form 4:2) <=> 3 H+ + NADPH + Ferredoxin (reduced form 4:2)  (cytosol)
   Genes: WP_031513641.1 and WP_031516077.1 and WP_031516081.1

8. Rubredoxin oxidoreductase (RDXR)
   NADH + 2 Rubredoxin oxidized => H+ + NAD+ + 2 Rubredoxin reduced  (cytosol)
   Genes: (WP_031514892.1 and WP_031515655.1) or (WP_031514892.1 and WP_031518007.1)

9. Rubredoxin oxygen reductase (ROO)
   4 H+ + O2 + 4 Rubredoxin reduced => 2 H2O + 4 Rubredoxin oxidized  (cytosol)